Pathway: Streptomycin biosynthesis - Baekduia soli
KEGG pathway bsol00521
Organism: Baekduia soli (Prokaryotes > Bacteria > Actinomycetota > Baekduia)
Genes are placed on KEGG's reference pathway by orthology. The organism may not use every step.
Class: Metabolism > Biosynthesis of other secondary metabolites

## dTDP-L-Rha biosynthesis, Glc-1P => dTDP-L-Rha (module M00793, complete in this genome)
1. D-Glucose 1-phosphate => dTDP-glucose. dTTP + D-Glucose 1-phosphate <=> Diphosphate + dTDP-glucose (R02328, EC 2.7.7.24). Catalysed by glucose-1-phosphate thymidylyltransferase: FSW04_02555.
2. dTDP-glucose => dTDP-4-oxo-6-deoxy-D-glucose. dTDP-glucose <=> dTDP-4-oxo-6-deoxy-D-glucose + H2O (R06513, EC 4.2.1.46). Catalysed by dTDP-glucose 4,6-dehydratase: FSW04_00950, rfbB (FSW04_02565).
3. dTDP-4-oxo-6-deoxy-D-glucose <=> dTDP-4-dehydro-beta-L-rhamnose (R06514, EC 5.1.3.13). Catalysed by dTDP-4-dehydrorhamnose 3,5-epimerase: rfbC (FSW04_00685).
4. dTDP-4-dehydro-beta-L-rhamnose => dTDP-L-rhamnose. dTDP-L-rhamnose + NADP+ <=> dTDP-4-dehydro-beta-L-rhamnose + NADPH + H+ (R02777, EC 1.1.1.133). Catalysed by dTDP-4-dehydrorhamnose reductase: rfbD (FSW04_02560).

## Further reactions
  D-Glucose 6-phosphate <=> 1D-myo-Inositol 3-phosphate (R07324, EC 5.5.1.4). Catalysed by myo-inositol-1-phosphate synthase: FSW04_04850.
  1D-myo-Inositol 3-phosphate => myo-Inositol. 1D-myo-Inositol 3-phosphate + H2O <=> myo-Inositol + Orthophosphate (R01187, EC 3.1.3.25). Catalysed by myo-inositol-1(or 4)-monophosphatase: FSW04_02770, FSW04_11775.
  D-Glucose => D-Glucose 6-phosphate. ATP + D-Glucose <=> ADP + D-Glucose 6-phosphate (R00299, EC 2.7.1.2). Catalysed by glucokinase: FSW04_07730, FSW04_09535, FSW04_08790.

## Modules complete in this genome
  dTDP-L-Rha biosynthesis, Glc-1P => dTDP-L-Rha (M00793)
